Phosphotransferase system (PTS) - Halobacillus shinanisalinarum
KEGG pathway hshi02060
Organism: Halobacillus shinanisalinarum (Prokaryotes > Bacteria > Bacilli > Halobacillus)
Projected from a reference pathway through KEGG orthologs, so not all of it need apply to this organism.
Class: Environmental Information Processing > Membrane transport

Interactions and regulation (reference wiring, genes placed by orthology):
* ptsP activates MUO14_05025 [ptsH] group (MUO14_05025 [ptsH], MUO14_15955 [ptsH], MUO14_19540 [ptsH], MUO14_23675 [ptsH]) by phosphorylation.
* MUO14_05025 [ptsH] group activates MUO14_09885 [crr]/MUO14_10150 [crr], nagE/MUO14_10560 [nagE], MUO14_21180 [scrA], MUO14_07455 [bglF], the complex of treP + MUO14_09885 [crr]/MUO14_10150 [crr], the complex of celB + MUO14_06195 [celA]/MUO14_06460 [celA] + MUO14_06200 [celC]/MUO14_06450 [celC]/MUO14_06680 [celC], MUO14_19170 [cmtB]/MUO14_19160 [mtlA], mngA, the complex of agaV + MUO14_15735 [agaE] + agaW + MUO14_15740 [agaF], MUO14_15740 [agaF], the complex of MUO14_06970 [gatB] + MUO14_06965 [gatC] + MUO14_06975 [gatA], the complex of MUO14_11215 [ulaA] + MUO14_11210 [ulaB], ptsG and MUO14_06880 [manP] by phosphorylation.
* MUO14_09885 [crr]/MUO14_10150 [crr] is linked to D-Glucose 6-phosphate (relation type not given).
* ptsG is linked to D-Glucose 6-phosphate (relation type not given).
* nagE/MUO14_10560 [nagE] is linked to N-Acetyl-D-glucosamine 6-phosphate (relation type not given).
* MUO14_09885 [crr]/MUO14_10150 [crr] is linked to Maltose 6'-phosphate/D-Glucose 6-phosphate (relation type not given).
* MUO14_07455 [bglF] is linked to Arbutin 6-phosphate/Salicin 6-phosphate (relation type not given).
* MUO14_21180 [scrA] is linked to Sucrose 6-phosphate (relation type not given).
* MUO14_09885 [crr]/MUO14_10150 [crr] is linked to Arbutin 6-phosphate/Salicin 6-phosphate/6-Phospho-beta-D-glucosyl-(1,4)-D-glucose (relation type not given).
* MUO14_15740 [agaF] is linked to D-Galactosamine 6-phosphate (relation type not given).
* The complex of agaV + MUO14_15735 [agaE] + agaW + MUO14_15740 [agaF] is linked to N-Acetyl-D-galactosamine 6-phosphate (relation type not given).
* MUO14_09885 [crr]/MUO14_10150 [crr] is linked to N-Acetylmuramic acid 6-phosphate (relation type not given).
* The complex of treP + MUO14_09885 [crr]/MUO14_10150 [crr] is linked to alpha,alpha'-Trehalose 6-phosphate (relation type not given).
* The complex of MUO14_06970 [gatB] + MUO14_06965 [gatC] + MUO14_06975 [gatA] is linked to Galactitol 1-phosphate (relation type not given).
* MUO14_06880 [manP] activates D-Mannose 6-phosphate by phosphorylation.
* mngA is linked to 2-O-(6-Phospho-alpha-mannosyl)-D-glycerate (relation type not given).
* MUO14_19170 [cmtB]/MUO14_19160 [mtlA] is linked to D-Mannitol 1-phosphate (relation type not given).
* The complex of MUO14_11215 [ulaA] + MUO14_11210 [ulaB] is linked to L-Ascorbate 6-phosphate (relation type not given).
* The complex of celB + MUO14_06195 [celA]/MUO14_06460 [celA] + MUO14_06200 [celC]/MUO14_06450 [celC]/MUO14_06680 [celC] is linked to N,N'-Diacetylchitobiose 6'-phosphate/6-Phospho-beta-D-glucosyl-(1,4)-D-glucose (relation type not given).
* D-Glucose is linked to MUO14_09885 [crr]/MUO14_10150 [crr] (relation type not given).
* pfkB is linked to beta-D-Fructose 1,6-bisphosphate (relation type not given).
* N-Acetyl-D-glucosamine is linked to nagE/MUO14_10560 [nagE] (relation type not given).
* Maltose/D-Glucose is linked to MUO14_09885 [crr]/MUO14_10150 [crr] (relation type not given).
* D-Glucose/D-Glucoside is linked to ptsG (relation type not given).
* Sucrose is linked to MUO14_21180 [scrA] (relation type not given).
* Arbutin/Salicin is linked to MUO14_07455 [bglF] (relation type not given).
* Arbutin/Salicin/Cellobiose is linked to MUO14_09885 [crr]/MUO14_10150 [crr] (relation type not given).
* N-Acetyl-D-galactosamine is linked to the complex of agaV + MUO14_15735 [agaE] + agaW + MUO14_15740 [agaF] (relation type not given).
* D-Galactosamine is linked to MUO14_15740 [agaF] (relation type not given).
* alpha,alpha-Trehalose is linked to the complex of treP + MUO14_09885 [crr]/MUO14_10150 [crr] (relation type not given).
* N-Acetylmuramate is linked to MUO14_09885 [crr]/MUO14_10150 [crr] (relation type not given).
* Galactitol is linked to the complex of MUO14_06970 [gatB] + MUO14_06965 [gatC] + MUO14_06975 [gatA] (relation type not given).
* Mannitol is linked to MUO14_19170 [cmtB]/MUO14_19160 [mtlA] (relation type not given).
* 2-O-(alpha-D-Mannosyl)-D-glycerate is linked to mngA (relation type not given).
* D-Mannose activates MUO14_06880 [manP] by phosphorylation.
* Ascorbate is linked to the complex of MUO14_11215 [ulaA] + MUO14_11210 [ulaB] (relation type not given).
* Cellobiose/Chitobiose is linked to the complex of celB + MUO14_06195 [celA]/MUO14_06460 [celA] + MUO14_06200 [celC]/MUO14_06450 [celC]/MUO14_06680 [celC] (relation type not given).

Genes:
* ptsP (MUO14_05030): phosphoenolpyruvate--protein phosphotransferase [K08483; EC 2.7.3.9]
* MUO14_05025: phosphocarrier protein HPr [K02784]
* MUO14_15955: HPr family phosphocarrier protein [K02784]
* MUO14_19540: phosphocarrier protein HPr [K02784]
* MUO14_23675: HPr family phosphocarrier protein [K02784]
* ptsG (MUO14_19535): glucose-specific PTS transporter subunit IIBC [K20118; EC 2.7.1.199]
* MUO14_09885: PTS glucose transporter subunit IIA [K02777; EC 2.7.1.-]
* MUO14_10150: PTS glucose transporter subunit IIA [K02777; EC 2.7.1.-]
* MUO14_10560: PTS transporter subunit EIIC [K02804; EC 2.7.1.193]
* nagE (MUO14_14395): N-acetylglucosamine-specific PTS transporter subunit IIBC [K02804; EC 2.7.1.193]
* MUO14_21180: PTS transporter subunit EIIC [K02810; EC 2.7.1.211]
* MUO14_07455: beta-glucoside-specific PTS transporter subunit IIABC [K02757; EC 2.7.1.-]
* treP (MUO14_10145): PTS system trehalose-specific EIIBC component [K02819; EC 2.7.1.201]
* MUO14_06880: PTS fructose transporter subunit IIABC [K25814; EC 2.7.1.191]
* MUO14_19170: PTS sugar transporter subunit IIA [K02798; EC 2.7.1.197]
* MUO14_19160: PTS mannitol transporter subunit IICB [K02800; EC 2.7.1.197]
* mngA (MUO14_06415): PTS 2-O-a-mannosyl-D-glycerate transporter subunit IIABC [K11200; EC 2.7.1.195]
* MUO14_06200: PTS lactose/cellobiose transporter subunit IIA [K02759; EC 2.7.1.196, 2.7.1.205]
* MUO14_06450: PTS lactose/cellobiose transporter subunit IIA [K02759; EC 2.7.1.196, 2.7.1.205]
* MUO14_06680: PTS lactose/cellobiose transporter subunit IIA [K02759; EC 2.7.1.196, 2.7.1.205]
* MUO14_06195: PTS sugar transporter subunit IIB [K02760; EC 2.7.1.196, 2.7.1.205]
* MUO14_06460: PTS sugar transporter subunit IIB [K02760; EC 2.7.1.196, 2.7.1.205]
* celB (MUO14_06455): PTS cellobiose transporter subunit IIC [K02761]
* MUO14_15740: PTS sugar transporter subunit IIA [K02744; EC 2.7.1.-]
* agaV (MUO14_15725): PTS N-acetylgalactosamine transporter subunit IIB [K02745; EC 2.7.1.-]
* agaW (MUO14_15730): PTS N-acetylgalactosamine transporter subunit IIC [K02746]
* MUO14_15735: PTS system mannose/fructose/sorbose family transporter subunit IID [K02747]
* MUO14_06975: PTS sugar transporter subunit IIA [K02773; EC 2.7.1.200]
* MUO14_06970: PTS sugar transporter subunit IIB [K02774; EC 2.7.1.200]
* MUO14_06965: galactitol-specific PTS transporter subunit IIC [K02775]
* MUO14_11210: PTS sugar transporter subunit IIB [K02822; EC 2.7.1.194]
* MUO14_11215: PTS ascorbate transporter subunit IIC [K03475]
* pfkB (MUO14_05015): 1-phosphofructokinase [K00882; EC 2.7.1.56]
